One subsystem of EMBL GEMs Actinoplanes friuliensis DSM 7358, a genome-scale metabolic model of Actinoplanes friuliensis DSM 7358: 3 reactions and 3 genes.
The model file names no subsystems; reactions are grouped by the subsystem or pathway that their identifiers have in BiGG, VMH, KEGG or MetaCyc, so a group may be only a fragment of its pathway.

1. DCTP deaminase, EC 3.5.4.13
   CTP + H+ + H2O → Ammonium + UTP  (cytosol)
   Genes: WP_023357310.1

2. ITP:cytidine 5'-phosphotransferase, EC 2.7.1.48
   Cytidine + ITP → CMP + H+ + IDP  (cytosol)
   Genes: WP_023361897.1 or WP_084298343.1

3. Uridine kinase (ITP:Uridine), EC 2.7.1.48
   ITP + Uridine → H+ + IDP + UMP  (cytosol)
   Genes: WP_023361897.1 or WP_084298343.1

Genes: WP_023357310.1, WP_023361897.1, WP_084298343.1

Subsystem: Pyrimidine metabolism